# Nucleotide metabolism > pyrimidines > de novo biosynthesis

Organism: Carpinus fangiana
Source: MapMan bin assignment (PLAZA 5.0)

Nucleotide metabolism > pyrimidines > de novo biosynthesis > carbamoyl phosphate synthetase heterodimer (4):
- Cfa002865
- Cfa011371
- Cfa021606
- Cfa022738

Nucleotide metabolism > pyrimidines > de novo biosynthesis > aspartate transcarbamoylase (1):
- Cfa020294

Nucleotide metabolism > pyrimidines > de novo biosynthesis > dihydroorotate dehydrogenase (1):
Cfa008769

Nucleotide metabolism > pyrimidines > de novo biosynthesis > CTP synthetase (2):
Cfa001173, Cfa022182

Identifier: 6.2.1
Parent bin: Nucleotide metabolism > pyrimidines
Child terms with annotated genes: Nucleotide metabolism > pyrimidines > de novo biosynthesis > carbamoyl phosphate synthetase heterodimer (4); Nucleotide metabolism > pyrimidines > de novo biosynthesis > aspartate transcarbamoylase (1); Nucleotide metabolism > pyrimidines > de novo biosynthesis > dihydroorotate dehydrogenase (1); Nucleotide metabolism > pyrimidines > de novo biosynthesis > CTP synthetase (2)
